Organism: Eragrostis curvula
Source: MapMan bin assignment (PLAZA 5.0)

TRM6-TRM61 adenosine-methyltransferase complex (4):
EJB05_57432, EJB05_56743, EJB05_58094, EJB05_37047

Guanosine-methyltransferase (4):
EJB05_55536 EJB05_30369 EJB05_50983 EJB05_20911

Guanosine-methyltransferase (1):
EJB05_19826

Adenosine-methyltransferase (2):
EJB05_03327, EJB05_03737

Cytidine-methyltransferase (1):
EJB05_08046

TRM7-TRM732/TRM734 cytidine/guanosine-methyltransferase complex (3):
EJB05_08287, EJB05_09415, EJB05_41048

TRM8-TRM82 guanosine-methyltransferase complex (2):
EJB05_04529, EJB05_45504

TRM9-TRM112 uridine-methyltransferase complex (2):
EJB05_20058, EJB05_11145

TRM11-TRM112 guanosine-methyltransferase complex (2):
EJB05_11145, EJB05_21278

Guanosine-methyltransferase (2):
EJB05_07195, EJB05_22375

Uridine-methyltransferase (2):
EJB05_31037, EJB05_46880

Guanosine-methyltransferase (1):
EJB05_08359

Cytidine-methyltransferase (3):
EJB05_48616, EJB05_48618, EJB05_48632

MapMan bin: RNA processing > RNA modification > tRNA methylation
Identifier: 16.5.7
Parent bin: RNA processing > RNA modification
Child terms with annotated genes: RNA processing > RNA modification > tRNA methylation > TRM6-TRM61 tRNA adenosine-methyltransferase complex (4); RNA processing > RNA modification > tRNA methylation > tRNA guanosine-methyltransferase (TRM5) (4); RNA processing > RNA modification > tRNA methylation > tRNA guanosine-methyltransferase (TRM10) (1); RNA processing > RNA modification > tRNA methylation > tRNA adenosine-methyltransferase (TRM13) (2); RNA processing > RNA modification > tRNA methylation > tRNA cytidine-methyltransferase (TRM140) (1); RNA processing > RNA modification > tRNA methylation > TRM7-TRM732/TRM734 tRNA cytidine/guanosine-methyltransferase complex (3); RNA processing > RNA modification > tRNA methylation > TRM8-TRM82 tRNA guanosine-methyltransferase complex (2); RNA processing > RNA modification > tRNA methylation > TRM9-TRM112 tRNA uridine-methyltransferase complex (2); RNA processing > RNA modification > tRNA methylation > TRM11-TRM112 tRNA guanosine-methyltransferase complex (2); RNA processing > RNA modification > tRNA methylation > tRNA guanosine-methyltransferase (TRM1) (2); RNA processing > RNA modification > tRNA methylation > tRNA uridine-methyltransferase (TRM2) (2); RNA processing > RNA modification > tRNA methylation > tRNA guanosine-methyltransferase (TRM3) (1); RNA processing > RNA modification > tRNA methylation > tRNA cytidine-methyltransferase (TRM4) (3)
